TRNA-queuosine biosynthesis in Acidithiobacillus marinus

Class: tRNA modification. Proteins placed by automatic annotation (unreviewed entries).

Member: preQ1 synthase (EC 1.7.1.13). Genes: queF (B1757_12735, A0A2I1DJ06)
  7-aminomethyl-7-carbaguanine + 2 NADP(+) = 7-cyano-7-carbaguanine + 2 NADPH + 3 H(+) [RHEA:13409]
Member: tRNA-guanosine(34) preQ1 transglycosylase (EC 2.4.2.29). Genes: tgt (B1757_09450, A0A2I1DKW5)
  7-aminomethyl-7-carbaguanine + guanosine(34) in tRNA = 7-aminomethyl-7-carbaguanosine(34) in tRNA + guanine [RHEA:24104]
Member: S-adenosylmethionine:tRNA ribosyltransferase-isomerase (EC 2.4.99.17). Genes: queA (B1757_09445, A0A2I1DKV6)
  7-aminomethyl-7-carbaguanosine(34) in tRNA + S-adenosyl-L-methionine = epoxyqueuosine(34) in tRNA + adenine + L-methionine + 2 H(+) [RHEA:32155]
Member: epoxyqueuosine reductase (EC 1.17.99.6). Genes: queH (B1757_08450, A0A2I1DL43)
  epoxyqueuosine(34) in tRNA + AH2 = queuosine(34) in tRNA + A + H2O [RHEA:32159]
